AGORA2 Stenotrophomonas maltophilia Ab55555: Galactose metabolism
Organism: Stenotrophomonas maltophilia Ab55555
7 reactions and 8 genes.

reaction | equation | compartment | EC | gene rule | PMID
DDPGALA: 2-dehydro-3-deoxy-6-phosphogalactonate aldolase | 2-Dehydro-3-deoxy-D-galactonate 6-phosphate <-> Glyceraldehyde 3-phosphate + Pyruvate | cytosol | 4.1.2.21 | K7574_RS17570 or A1OC_RS20040 or folB | -
LACZ: b-galactosidase | Water + Lactose -> D-Galactose + D-glucose | cytosol | 3.2.1.23 | - | -
GALK: Galactokinase | ATP + D-Galactose -> ADP + D-galactopyranose 1-phosphate + proton | cytosol | 2.7.1.6 | - | -
UGLT: UDPglucose-Hexose-1-Phosphate Uridylyltransferase | D-galactopyranose 1-phosphate + UDPglucose <-> D-Glucose 1-phosphate + UDP-D-galactose(2-) | cytosol | 2.7.7.12 | - | -
GALU: UTP-Glucose-1-Phosphate Uridylyltransferase | D-Glucose 1-phosphate + proton + UTP <-> Diphosphate + UDPglucose | cytosol | 2.7.7.9 | galU or A1OC_RS12160 | -
UDPG4E: UDPglucose 4-Epimerase | UDPglucose <-> UDP-D-galactose(2-) | cytosol | 5.1.3.2 | A1OC_RS06430 or A1OC_RS03055 | -
LHAH: 1,4-Lactone hydroxyacylhydrolase | 1,4-Lactone + Water <-> 4-Hydroxyacid + proton | cytosol | - | arfB | -

Genes: K7574_RS17570, A1OC_RS20040, folB, galU, A1OC_RS12160, arfB, A1OC_RS06430, A1OC_RS03055